L-histidine biosynthesis in Deinococcus puniceus

Class: Amino-acid biosynthesis. Proteins placed by automatic annotation (unreviewed entries).

Sub-pathway: L-histidine from 5-phospho-alpha-D-ribose 1-diphosphate
Step 1 of 9: ATP phosphoribosyltransferase (EC 2.4.2.17). Genes: hisG (SU48_10155, A0A172TAW9)
  1-(5-phospho-beta-D-ribosyl)-ATP + diphosphate = 5-phospho-alpha-D-ribose 1-diphosphate + ATP [RHEA:18473]
Step 3 of 9: phosphoribosyl-AMP cyclohydrolase (EC 3.5.4.19); phosphoribosyl-ATP diphosphatase (EC 3.6.1.31). Genes: hisI (SU48_12815, A0A172TC50)
  1-(5-phospho-beta-D-ribosyl)-5'-AMP + H2O = 1-(5-phospho-beta-D-ribosyl)-5-[(5-phospho-beta-D-ribosylamino)methylideneamino]imidazole-4-carboxamide [RHEA:20049]
  1-(5-phospho-beta-D-ribosyl)-ATP + H2O = 1-(5-phospho-beta-D-ribosyl)-5'-AMP + diphosphate + H(+) [RHEA:22828]
Step 4 of 9: 1-(5-phosphoribosyl)-5-[(5-phosphoribosylamino)methylideneamino]imidazole-4-carboxamide isomerase (EC 5.3.1.16). Genes: hisA (SU48_03040, A0A172T796)
  1-(5-phospho-beta-D-ribosyl)-5-[(5-phospho-beta-D-ribosylamino)methylideneamino]imidazole-4-carboxamide = 5-[(5-phospho-1-deoxy-D-ribulos-1-ylimino)methylamino]-1-(5-phospho-beta-D-ribosyl)imidazole-4-carboxamide [RHEA:15469]
Step 5 of 9: imidazole glycerol-phosphate synthase (EC 4.3.2.10). Genes: hisF (SU48_12810, A0A172TC18)
  5-[(5-phospho-1-deoxy-D-ribulos-1-ylimino)methylamino]-1-(5-phospho-beta-D-ribosyl)imidazole-4-carboxamide + L-glutamine = D-erythro-1-(imidazol-4-yl)glycerol 3-phosphate + 5-amino-1-(5-phospho-beta-D-ribosyl)imidazole-4-carboxamide + L-glutamate + H(+) [RHEA:24793]
Step 5 of 9: imidazole glycerol-phosphate synthase (EC 4.3.2.10); glutaminase (EC 3.5.1.2). Genes: hisH (SU48_03435, A0A172T7Q0)
  5-[(5-phospho-1-deoxy-D-ribulos-1-ylimino)methylamino]-1-(5-phospho-beta-D-ribosyl)imidazole-4-carboxamide + L-glutamine = D-erythro-1-(imidazol-4-yl)glycerol 3-phosphate + 5-amino-1-(5-phospho-beta-D-ribosyl)imidazole-4-carboxamide + L-glutamate + H(+) [RHEA:24793]
  L-glutamine + H2O = L-glutamate + NH4(+) [RHEA:15889]
Step 6 of 9: imidazoleglycerol-phosphate dehydratase (EC 4.2.1.19). Genes: hisB (SU48_03440, A0A172T7G9)
  D-erythro-1-(imidazol-4-yl)glycerol 3-phosphate = 3-(imidazol-4-yl)-2-oxopropyl phosphate + H2O [RHEA:11040]
Step 7 of 9: histidinol-phosphate transaminase (EC 2.6.1.9). Genes: hisC (SU48_01035, A0A172T6C8)
  L-histidinol phosphate + 2-oxoglutarate = 3-(imidazol-4-yl)-2-oxopropyl phosphate + L-glutamate [RHEA:23744]
Step 8 of 9: histidinol-phosphatase (EC 3.1.3.15). Genes: SU48_09595 (A0A172TAN6)
  L-histidinol phosphate + H2O = L-histidinol + phosphate [RHEA:14465]
Step 9 of 9: histidinol dehydrogenase (EC 1.1.1.23). Genes: hisD (SU48_03725, A0A172T7W1)
  L-histidinol + 2 NAD(+) + H2O = L-histidine + 2 NADH + 3 H(+) [RHEA:20641]

Not placed at a step:
Other members. Genes: hisZ (SU48_10150, A0A172TAW4)
